Secondary metabolism > phenolics > p-coumaroyl-CoA biosynthesis > phenylalanine ammonia lyase activity > substrate(PAL) adaptor of regulatory SCF ubiquitin ligase (SAGL1)
Oryza sativa Japonica Group, MapMan bin assignment (MapMan store resource 541)

Identifier: 9.2.1.1.3
Parent bin: Secondary metabolism > phenolics > p-coumaroyl-CoA biosynthesis > phenylalanine ammonia lyase activity

Genes assigned to this bin (3):
- LOC4328661 (F-box/kelch-repeat protein At1g55270)
- LOC4331748 (F-box/kelch-repeat protein At1g55270)
- LOC4348597 (F-box/kelch-repeat protein At1g55270)
